Organism: Lotus japonicus
Source: MapMan bin assignment (PLAZA 5.0)

Ribosomal arginine N-methyltransferase (1):
Lj3g0017509

MapMan bin: Protein biosynthesis > ribosome biogenesis > ribosome assembly
Identifier: 17.1.4
Parent bin: Protein biosynthesis > ribosome biogenesis
Child terms with annotated genes: Protein biosynthesis > ribosome biogenesis > ribosome assembly > ribosomal protein arginine N-methyltransferase (PRMT3) (1)
